# Thiamine metabolism - Stenotrophomonas forensis
KEGG pathway sfoe00730
Organism: Stenotrophomonas forensis (Prokaryotes > Bacteria > other Gammaproteobacteria > Stenotrophomonas)
Genes are placed on KEGG's reference pathway by orthology. The organism may not use every step.
Only part of this genome's gene assignments is listed here.
Class: Metabolism > Metabolism of cofactors and vitamins

Thiamine biosynthesis, prokaryotes, AIR (+ DXP/tyrosine) => TMP/TPP (module M00127, partly present):
Step 1: Sulfur-carrier protein => Adenylyl-[sulfur-carrier protein]. Reaction R07459.
Step 2: Adenylyl-[sulfur-carrier protein] => Thiocarboxy-[sulfur-carrier protein]. Reaction R07461.
Step 3: New starting compound: L-Tyrosine => Iminoglycine. Reaction R10246.
Step 4: 1-Deoxy-D-xylulose 5-phosphate + Iminoglycine + Thiocarboxy-[sulfur-carrier protein] => 2-[(2R,5Z)-2-Carboxy-4-methylthiazol-5(2H)-ylidene]ethyl phosphate. 1-Deoxy-D-xylulose 5-phosphate + Iminoglycine + Thiocarboxy-[sulfur-carrier protein] <=> 2-[(2R,5Z)-2-Carboxy-4-methylthiazol-5(2H)-ylidene]ethyl phosphate + Sulfur-carrier protein + 2 H2O (R10247, EC 2.8.1.10). Catalysed by thiazole synthase: K5L94_17700.
Step 5: 2-[(2R,5Z)-2-Carboxy-4-methylthiazol-5(2H)-ylidene]ethyl phosphate => 2-(2-Carboxy-4-methylthiazol-5-yl)ethyl phosphate. Reaction R09977.
Step 6: New starting compound: Aminoimidazole ribotide => 4-Amino-2-methyl-5-(phosphooxymethyl)pyrimidine. Aminoimidazole ribotide + S-Adenosyl-L-methionine <=> 4-Amino-2-methyl-5-(phosphooxymethyl)pyrimidine + 5'-Deoxyadenosine + L-Methionine + Formate + CO (R03472, EC 4.1.99.17). Catalysed by phosphomethylpyrimidine synthase: thiC (K5L94_18375).
Step 7: 4-Amino-2-methyl-5-(phosphooxymethyl)pyrimidine => 4-Amino-5-hydroxymethyl-2-methylpyrimidine diphosphate. ATP + 4-Amino-2-methyl-5-(phosphooxymethyl)pyrimidine <=> ADP + 4-Amino-5-hydroxymethyl-2-methylpyrimidine diphosphate (R04509, EC 2.7.4.7). Catalysed by hydroxymethylpyrimidine/phosphomethylpyrimidine kinase: thiD (K5L94_09135).
Step 8: 4-Amino-5-hydroxymethyl-2-methylpyrimidine diphosphate + 2-(2-Carboxy-4-methylthiazol-5-yl)ethyl phosphate => Thiamin monophosphate. 4-Amino-5-hydroxymethyl-2-methylpyrimidine diphosphate + 2-(2-Carboxy-4-methylthiazol-5-yl)ethyl phosphate <=> Thiamin monophosphate + Diphosphate + CO2 (R10712, EC 2.5.1.3). Catalysed by thiamine-phosphate pyrophosphorylase: thiE (K5L94_18185).
Step 9: Thiamin monophosphate => Thiamin diphosphate. ATP + Thiamin monophosphate <=> ADP + Thiamin diphosphate (R00617, EC 2.7.4.16). Catalysed by thiamine-monophosphate kinase: thiL (K5L94_03050).

Thiamine salvage pathway, HMP/HET => TMP (module M00899, partly present):
Step 1: 5-(2-Hydroxyethyl)-4-methylthiazole => 4-Methyl-5-(2-phosphooxyethyl)thiazole. Reaction R04448.
Step 2: New starting compound: 4-Amino-5-hydroxymethyl-2-methylpyrimidine => 4-Amino-2-methyl-5-(phosphooxymethyl)pyrimidine. ATP + 4-Amino-5-hydroxymethyl-2-methylpyrimidine <=> ADP + 4-Amino-2-methyl-5-(phosphooxymethyl)pyrimidine (R03471, EC 2.7.1.49). Catalysed by hydroxymethylpyrimidine/phosphomethylpyrimidine kinase: thiD.
Step 3: 4-Amino-2-methyl-5-(phosphooxymethyl)pyrimidine => 4-Amino-5-hydroxymethyl-2-methylpyrimidine diphosphate. Reaction R04509 (thiD), as in step 7 of module M00127.
Step 4: 4-Amino-5-hydroxymethyl-2-methylpyrimidine diphosphate + 4-Methyl-5-(2-phosphooxyethyl)thiazole => Thiamin monophosphate. 4-Amino-5-hydroxymethyl-2-methylpyrimidine diphosphate + 4-Methyl-5-(2-phosphooxyethyl)thiazole <=> Diphosphate + Thiamin monophosphate (R03223, EC 2.5.1.3). Catalysed by thiamine-phosphate pyrophosphorylase: thiE.

Further reactions:
  Thiamin monophosphate => Thiamine. Thiamin monophosphate + H2O <=> Thiamine + Orthophosphate (R02135, EC 3.1.3.1, 3.1.3.100). Catalysed by alkaline phosphatase: K5L94_16145; ribosome biogenesis GTPase / thiamine phosphate phosphatase: rsgA (K5L94_18585).
  Thiamin diphosphate => Thiamin monophosphate. Thiamin diphosphate + H2O <=> Thiamin monophosphate + Orthophosphate (R00615, EC 3.6.1.-). Catalysed by ribosome biogenesis GTPase / thiamine phosphate phosphatase: rsgA.
  D-Glyceraldehyde 3-phosphate + Pyruvate => 1-Deoxy-D-xylulose 5-phosphate. Pyruvate + D-Glyceraldehyde 3-phosphate <=> 1-Deoxy-D-xylulose 5-phosphate + CO2 (R05636, EC 2.2.1.7). Catalysed by 1-deoxy-D-xylulose-5-phosphate synthase: dxs (K5L94_15535).
